Organism: Psychrobacillus glaciei PB01, genome GCF_008973485.1 (Bacilli); 22 of 26 orthologous groups of one pathway present.

- AlaS, Alanyl-tRNA synthetase (COG0013; EC 6.1.1.7): PB01_RS12065 (WP_151700431.1, 877 aa)
- AsnS, Aspartyl/asparaginyl-tRNA synthetase (COG0017; EC 6.1.1.22): PB01_RS07710 (WP_151699670.1, 431 aa)
- ArgS, Arginyl-tRNA synthetase (COG0018; EC 6.1.1.19): PB01_RS02410 (WP_151698701.1, 554 aa), PB01_RS03150 (WP_151698838.1, 555 aa)
- AspS, Aspartyl-tRNA synthetase (COG0173; EC 6.1.1.12): PB01_RS12115 (WP_151700439.1, 589 aa)
- CysS, Cysteinyl-tRNA synthetase (COG0215; EC 6.1.1.16): PB01_RS19770 (WP_151701755.1, 466 aa)
- GatA, Asp-tRNAAsn/Glu-tRNAGln amidotransferase A subunit or related amidase (COG0154; EC 6.3.5.7): PB01_RS14840 (WP_151700914.1, 497 aa), PB01_RS16330 (WP_151701167.1, 487 aa)
- GatB, Asp-tRNAAsn/Glu-tRNAGln amidotransferase B subunit (COG0064): PB01_RS16325 (WP_151701166.1, 475 aa)
- GatC, Asp-tRNAAsn/Glu-tRNAGln amidotransferase C subunit (COG0721): PB01_RS16335 (WP_151701168.1, 96 aa)
- GRS1, Glycyl-tRNA synthetase (COG0423; EC 6.1.1.14): PB01_RS11790 (WP_151700382.1, 460 aa)
- HisS, Histidyl-tRNA synthetase (COG0124; EC 6.1.1.21): PB01_RS12120 (WP_151700440.1, 422 aa)
- IleS, Isoleucyl-tRNA synthetase (COG0060; EC 6.1.1.5): PB01_RS05885 (WP_151699338.1, 920 aa), PB01_RS09395 (WP_151699965.1, 1026 aa)
- LeuS, Leucyl-tRNA synthetase (COG0495; EC 6.1.1.4): PB01_RS13300 (WP_151700658.1, 803 aa)
- LysU, Lysyl-tRNA synthetase (class II) (COG1190; EC 6.1.1.6): PB01_RS00455 (WP_151698367.1, 496 aa)
- MetG, Methionyl-tRNA synthetase (COG0143; EC 6.1.1.10): PB01_RS00215 (WP_151698331.1, 650 aa), PB01_RS18435 (WP_151701528.1, 546 aa)
- PheS, Phenylalanyl-tRNA synthetase alpha subunit (COG0016; EC 6.1.1.20): PB01_RS12765 (WP_151700559.1, 345 aa)
- PheT, Phenylalanyl-tRNA synthetase beta subunit (COG0072; EC 6.1.1.20): PB01_RS12760 (WP_151700558.1, 803 aa)
- ProS, Prolyl-tRNA synthetase (COG0442; EC 6.1.1.15): PB01_RS15570 (WP_151701049.1, 478 aa)
- SerS, Seryl-tRNA synthetase (COG0172; EC 6.1.1.11): PB01_RS00085 (WP_151698312.1, 424 aa)
- TrpS, Tryptophanyl-tRNA synthetase (COG0180; EC 6.1.1.2): PB01_RS05055 (WP_151699185.1, 328 aa)
- TyrS, Tyrosyl-tRNA synthetase (COG0162; EC 6.1.1.1): PB01_RS13115 (WP_151700625.1, 421 aa)
- ThrS, Threonyl-tRNA synthetase (COG0441; EC 6.1.1.3): PB01_RS12835 (WP_151700572.1, 641 aa), PB01_RS18425 (WP_151701526.1, 405 aa)
- ValS, Valyl-tRNA synthetase (COG0525; EC 6.1.1.9): PB01_RS12380 (WP_151700488.1, 880 aa)
Not found in this genome: GlyS (COG0751), GlyQ (COG0752), LysS (COG1384), SepRS (COG2024)

Pathway or system: Aminoacyl-tRNA synthetases.
